Organism: Cucumis sativus L.
Source: MapMan bin assignment (PLAZA 5.0)

Genes assigned to this bin (1):
- CsaV3_7G011550

MapMan bin: Protein biosynthesis > ribosome biogenesis > large ribosomal subunit (LSU) > LSU processome > 60S ribosomal subunit cytoplasmic maturation > maturation factor (OLI2)
Identifier: 17.1.2.2.3.6
Parent bin: Protein biosynthesis > ribosome biogenesis > large ribosomal subunit (LSU) > LSU processome > 60S ribosomal subunit cytoplasmic maturation
